Cellular respiration > tricarboxylic acid cycle > 2-oxoglutarate dehydrogenase complex
Gossypium hirsutum, MapMan bin assignment (PLAZA 5.0)

Identifier: 2.3.4
Parent bin: Cellular respiration > tricarboxylic acid cycle
Child terms with annotated genes: Cellular respiration > tricarboxylic acid cycle > 2-oxoglutarate dehydrogenase complex > component E1 (6); Cellular respiration > tricarboxylic acid cycle > 2-oxoglutarate dehydrogenase complex > component E2 (6); Cellular respiration > tricarboxylic acid cycle > 2-oxoglutarate dehydrogenase complex > dihydrolipoamide dehydrogenase component E3 (2)

Cellular respiration > tricarboxylic acid cycle > 2-oxoglutarate dehydrogenase complex > component E1 (6):
Gohir.A10G215300, Gohir.A05G350300, Gohir.D04G062100, Gohir.D04G062200, Gohir.A05G350400, Gohir.D10G224400

Cellular respiration > tricarboxylic acid cycle > 2-oxoglutarate dehydrogenase complex > component E2 (6):
Gohir.A08G023600 Gohir.D08G034100 Gohir.A06G149300 Gohir.D06G155400 Gohir.A04G013700 Gohir.D05G372600

Cellular respiration > tricarboxylic acid cycle > 2-oxoglutarate dehydrogenase complex > dihydrolipoamide dehydrogenase component E3 (2):
- Gohir.A02G056500
- Gohir.D02G061700
